Organism: Medicago truncatula
Source: PlantRegMap (part 1 of 2)
Method: promoter scan with the factor's binding motif, no further support

Genes with the motif in their promoter (3405):
Medtr0001s0510 Medtr0002s0070 Medtr0002s0990 Medtr0003s0630 Medtr0004s0260 Medtr0004s0610 Medtr0008s0430 Medtr0009s0380 Medtr0009s0490 Medtr0010s0210 Medtr0010s0220 Medtr0011s0330 Medtr0013s0400 Medtr0014s0010 Medtr0014s0250 Medtr0014s0390 Medtr0015s0020 Medtr0016s0040 Medtr0016s0150 Medtr0017s0160 Medtr0018s0090 Medtr0018s0260 Medtr0019s0150 Medtr0020s0050 Medtr0024s0250
Medtr0024s0320 Medtr0027s0010 Medtr0027s0220 Medtr0028s0240 Medtr0030s0040 Medtr0030s0280 Medtr0030s0430 Medtr0034s0110 Medtr0034s0130 Medtr0034s0190 Medtr0035s0150 Medtr0036s0150 Medtr0036s0240 Medtr0036s0280 Medtr0037s0250 Medtr0040s0150 Medtr0042s0070 Medtr0046s0100 Medtr0047s0050 Medtr0048s0210 Medtr0052s0040 Medtr0052s0090 Medtr0052s0150 Medtr0052s0160 Medtr0052s0190
Medtr0053s0020 Medtr0053s0040 Medtr0054s0250 Medtr0055s0010 Medtr0055s0040 Medtr0055s0050 Medtr0055s0140 Medtr0056s0190 Medtr0057s0080 Medtr0061s0020 Medtr0061s0110 Medtr0064s0060 Medtr0064s0070 Medtr0064s0140 Medtr0070s0030 Medtr0086s0070 Medtr0088s0040 Medtr0093s0130 Medtr0094s0020 Medtr0095s0020 Medtr0095s0070 Medtr0095s0110 Medtr0095s0120 Medtr0095s0180 Medtr0098s0100
Medtr0105s0100 Medtr0105s0110 Medtr0116s0070 Medtr0125s0040 Medtr0127s0040 Medtr0128s0010 Medtr0130s0060 Medtr0134s0080 Medtr0135s0090 Medtr0147s0090 Medtr0152s0100 Medtr0155s0040 Medtr0163s0050 Medtr0180s0050 Medtr0197s0030 Medtr0202s0070 Medtr0206s0010 Medtr0210s0040 Medtr0217s0070 Medtr0221s0060 Medtr0223s0010 Medtr0242s0030 Medtr0242s0040 Medtr0242s0060 Medtr0246s0020
Medtr0262s0030 Medtr0271s0060 Medtr0287s0050 Medtr0291s0060 Medtr0293s0020 Medtr0311s0010 Medtr0314s0040 Medtr0337s0020 Medtr0345s0020 Medtr0353s0010 Medtr0353s0020 Medtr0353s0030 Medtr0368s0010 Medtr0372s0010 Medtr0372s0030 Medtr0373s0010 Medtr0389s0020 Medtr0393s0040 Medtr0397s0030 Medtr0419s0010 Medtr0433s0030 Medtr0445s0040 Medtr0445s0050 Medtr0448s0020 Medtr0464s0020
Medtr0473s0030 Medtr0493s0010 Medtr0499s0020 Medtr0508s0010 Medtr0511s0010 Medtr0511s0020 Medtr0535s0060 Medtr0552s0040 Medtr0552s0050 Medtr0558s0020 Medtr0562s0030 Medtr0565s0010 Medtr0616s0030 Medtr0629s0020 Medtr0632s0010 Medtr0632s0020 Medtr0638s0010 Medtr0644s0020 Medtr0644s0030 Medtr0645s0020 Medtr0649s0020 Medtr0663s0010 Medtr0663s0030 Medtr0663s0040 Medtr0663s0060
Medtr0665s0030 Medtr0666s0020 Medtr0677s0030 Medtr0681s0010 Medtr0681s0020 Medtr0701s0010 Medtr0714s0010 Medtr0723s0010 Medtr0733s0010 Medtr0735s0010 Medtr0745s0010 Medtr0766s0010 Medtr0768s0010 Medtr0776s0010 Medtr0803s0010 Medtr0805s0010 Medtr0806s0010 Medtr0829s0010 Medtr0835s0010 Medtr0837s0010 Medtr0837s0020 Medtr0840s0010 Medtr0875s0010 Medtr0878s0020 Medtr0879s0010
Medtr0883s0010 Medtr0893s0020 Medtr0895s0020 Medtr0896s0010 Medtr0912s0020 Medtr0921s0010 Medtr0934s0010 Medtr0934s0020 Medtr0937s0020 Medtr0953s0010 Medtr0955s0020 Medtr0960s0010 Medtr0960s0020 Medtr0963s0020 Medtr0963s0030 Medtr0968s0020 Medtr0969s0010 Medtr0969s0020 Medtr0969s0030 Medtr0976s0010 Medtr0980s0010 Medtr0981s0010 Medtr0988s0010 Medtr0992s0010 Medtr0994s0010
Medtr1009s0010 Medtr1016s0010 Medtr1035s0010 Medtr1040s0010 Medtr1045s0010 Medtr1046s0010 Medtr1055s0010 Medtr1062s0010 Medtr1065s0010 Medtr1077s0010 Medtr1077s0020 Medtr1082s0020 Medtr1096s0010 Medtr1101s0010 Medtr1123s0010 Medtr1134s0010 Medtr1144s0010 Medtr1155s0010 Medtr1160s0010 Medtr1168s0010 Medtr1189s0020 Medtr1196s0010 Medtr1198s0010 Medtr1205s0010 Medtr1207s0010
Medtr1209s0010 Medtr1210s0010 Medtr1218s0010 Medtr1224s0010 Medtr1229s0010 Medtr1231s0010 Medtr1232s0010 Medtr1237s0010 Medtr1253s0010 Medtr1271s0010 Medtr1273s0010 Medtr1277s0010 Medtr1279s0010 Medtr1305s0020 Medtr1307s0010 Medtr1309s0010 Medtr1313s0010 Medtr1313s0020 Medtr1314s0010 Medtr1324s0010 Medtr1329s0010 Medtr1346s0010 Medtr1386s0010 Medtr1394s0010 Medtr1399s0010
Medtr1399s0020 Medtr1471s0010 Medtr1483s0010 Medtr1489s0010 Medtr1490s0010 Medtr1498s0010 Medtr1501s0010 Medtr1503s0010 Medtr1510s0010 Medtr1516s0010 Medtr1523s0010 Medtr1529s0010 Medtr1534s0010 Medtr1545s0020 Medtr1548s0010 Medtr1553s0010 Medtr1563s0010 Medtr1564s0010 Medtr1567s0010 Medtr1568s0020 Medtr1576s0010 Medtr1579s0020 Medtr1586s0010 Medtr1591s0010 Medtr1592s0010
Medtr1599s0020 Medtr1614s0010 Medtr1641s0010 Medtr1645s0010 Medtr1676s0010 Medtr1685s0010 Medtr1690s0010 Medtr1706s0010 Medtr1717s0010 Medtr1727s0010 Medtr1728s0010 Medtr1735s0010 Medtr1742s0010 Medtr1757s0010 Medtr1759s0010 Medtr1761s0010 Medtr1778s0010 Medtr1781s0010 Medtr1807s0010 Medtr1811s0010 Medtr1812s0010 Medtr1823s0010 Medtr1831s0010 Medtr1854s0010 Medtr1857s0010
Medtr1865s0010 Medtr1866s0010 Medtr1876s0010 Medtr1882s0010 Medtr1887s0010 Medtr1906s0010 Medtr1928s0010 Medtr1934s0020 Medtr1943s0010 Medtr1946s0010 Medtr1966s0020 Medtr1976s0010 Medtr1988s0010 Medtr1g007060 Medtr1g007290 Medtr1g007340 Medtr1g007385 Medtr1g007650 Medtr1g007710 Medtr1g008090 Medtr1g008400 Medtr1g008575 Medtr1g008710 Medtr1g009830 Medtr1g009980
Medtr1g010030 Medtr1g011730 Medtr1g012860 Medtr1g012870 Medtr1g014080 Medtr1g014340 Medtr1g014660 Medtr1g014720 Medtr1g014988 Medtr1g015510 Medtr1g015570 Medtr1g015677 Medtr1g015700 Medtr1g015720 Medtr1g015730 Medtr1g015840 Medtr1g015890 Medtr1g015930 Medtr1g016000 Medtr1g016213 Medtr1g016220 Medtr1g016460 Medtr1g016990 Medtr1g017290 Medtr1g017850
Medtr1g017870 Medtr1g018280 Medtr1g018470 Medtr1g018680 Medtr1g019320 Medtr1g019725 Medtr1g019900 Medtr1g020050 Medtr1g021080 Medtr1g021180 Medtr1g021230 Medtr1g021295 Medtr1g021500 Medtr1g021632 Medtr1g021865 Medtr1g021985 Medtr1g021995 Medtr1g022125 Medtr1g022200 Medtr1g022235 Medtr1g022350 Medtr1g023070 Medtr1g023125 Medtr1g023150 Medtr1g023400
Medtr1g023550 Medtr1g023975 Medtr1g023985 Medtr1g024015 Medtr1g024920 Medtr1g025050 Medtr1g025640 Medtr1g025810 Medtr1g025830 Medtr1g025900 Medtr1g025920 Medtr1g026340 Medtr1g026460 Medtr1g026490 Medtr1g026650 Medtr1g026700 Medtr1g027710 Medtr1g027860 Medtr1g028380 Medtr1g028410 Medtr1g028510 Medtr1g028590 Medtr1g029340 Medtr1g029440 Medtr1g029500
Medtr1g030030 Medtr1g030250 Medtr1g030265 Medtr1g030420 Medtr1g030450 Medtr1g030720 Medtr1g031105 Medtr1g031220 Medtr1g031400 Medtr1g031530 Medtr1g032040 Medtr1g032230 Medtr1g032250 Medtr1g032950 Medtr1g033000 Medtr1g033010 Medtr1g033040 Medtr1g033110 Medtr1g033190 Medtr1g033230 Medtr1g033360 Medtr1g033430 Medtr1g033810 Medtr1g034000 Medtr1g034030
Medtr1g034320 Medtr1g034350 Medtr1g034450 Medtr1g034560 Medtr1g035330 Medtr1g035710 Medtr1g036630 Medtr1g036850 Medtr1g037260 Medtr1g037470 Medtr1g037510 Medtr1g037630 Medtr1g037700 Medtr1g037840 Medtr1g038340 Medtr1g038670 Medtr1g038730 Medtr1g038803 Medtr1g038920 Medtr1g038990 Medtr1g039020 Medtr1g039380 Medtr1g040105 Medtr1g040115 Medtr1g040225
Medtr1g040655 Medtr1g041555 Medtr1g041650 Medtr1g041745 Medtr1g042330 Medtr1g042340 Medtr1g042360 Medtr1g042480 Medtr1g043110 Medtr1g043180 Medtr1g043440 Medtr1g043610 Medtr1g044040 Medtr1g044155 Medtr1g045520 Medtr1g046130 Medtr1g046880 Medtr1g047220 Medtr1g047230 Medtr1g048320 Medtr1g048380 Medtr1g048490 Medtr1g049200 Medtr1g049330 Medtr1g050360
Medtr1g050690 Medtr1g051175 Medtr1g051235 Medtr1g051360 Medtr1g051645 Medtr1g052055 Medtr1g052110 Medtr1g052410 Medtr1g052525 Medtr1g052575 Medtr1g052955 Medtr1g053025 Medtr1g053160 Medtr1g053190 Medtr1g054465 Medtr1g054555 Medtr1g054605 Medtr1g054655 Medtr1g054665 Medtr1g054725 Medtr1g054905 Medtr1g055055 Medtr1g055070 Medtr1g055165 Medtr1g055250
Medtr1g055355 Medtr1g055445 Medtr1g056520 Medtr1g056890 Medtr1g057390 Medtr1g057450 Medtr1g057640 Medtr1g057810 Medtr1g058050 Medtr1g058260 Medtr1g058610 Medtr1g058760 Medtr1g058980 Medtr1g058990 Medtr1g059810 Medtr1g060070 Medtr1g060290 Medtr1g060400 Medtr1g060410 Medtr1g060470 Medtr1g060620 Medtr1g060670 Medtr1g060680 Medtr1g061130 Medtr1g061250
Medtr1g061330 Medtr1g061520 Medtr1g061550 Medtr1g061610 Medtr1g062440 Medtr1g062930 Medtr1g063140 Medtr1g063160 Medtr1g063780 Medtr1g063810 Medtr1g063870 Medtr1g064160 Medtr1g064190 Medtr1g064200 Medtr1g064500 Medtr1g066620 Medtr1g066690 Medtr1g066990 Medtr1g067180 Medtr1g067260 Medtr1g067290 Medtr1g068650 Medtr1g068728 Medtr1g068935 Medtr1g068945
Medtr1g068950 Medtr1g069030 Medtr1g069070 Medtr1g069140 Medtr1g069165 Medtr1g069310 Medtr1g069405 Medtr1g069410 Medtr1g069475 Medtr1g069480 Medtr1g069520 Medtr1g069585 Medtr1g069630 Medtr1g069640 Medtr1g069660 Medtr1g069750 Medtr1g069760 Medtr1g069875 Medtr1g069910 Medtr1g070210 Medtr1g070360 Medtr1g070515 Medtr1g070940 Medtr1g071250 Medtr1g071290
Medtr1g071870 Medtr1g072290 Medtr1g073420 Medtr1g073530 Medtr1g073630 Medtr1g073880 Medtr1g074060 Medtr1g074270 Medtr1g075080 Medtr1g075880 Medtr1g076250 Medtr1g076370 Medtr1g076750 Medtr1g076760 Medtr1g077940 Medtr1g077960 Medtr1g078210 Medtr1g079190 Medtr1g079220 Medtr1g079250 Medtr1g079340 Medtr1g079380 Medtr1g079560 Medtr1g079770 Medtr1g079900
Medtr1g079910 Medtr1g080120 Medtr1g080150 Medtr1g080750 Medtr1g082320 Medtr1g082360 Medtr1g083580 Medtr1g083600 Medtr1g084030 Medtr1g084230 Medtr1g085410 Medtr1g085480 Medtr1g085610 Medtr1g085650 Medtr1g085750 Medtr1g086095 Medtr1g086660 Medtr1g086980 Medtr1g087330 Medtr1g087470 Medtr1g087910 Medtr1g088120 Medtr1g088430 Medtr1g088535 Medtr1g088610
Medtr1g088740 Medtr1g088855 Medtr1g089745 Medtr1g090250 Medtr1g090280 Medtr1g090673 Medtr1g090690 Medtr1g090817 Medtr1g090853 Medtr1g090887 Medtr1g090997 Medtr1g092570 Medtr1g092970 Medtr1g093070 Medtr1g093080 Medtr1g093100 Medtr1g093360 Medtr1g093780 Medtr1g094135 Medtr1g094235 Medtr1g094635 Medtr1g094845 Medtr1g095260 Medtr1g095450 Medtr1g095880
Medtr1g095890 Medtr1g096610 Medtr1g096750 Medtr1g097140 Medtr1g097470 Medtr1g097610 Medtr1g097945 Medtr1g098350 Medtr1g099230 Medtr1g099360 Medtr1g099825 Medtr1g100070 Medtr1g100335 Medtr1g100345 Medtr1g100597 Medtr1g100603 Medtr1g101420 Medtr1g101960 Medtr1g102430 Medtr1g102770 Medtr1g103320 Medtr1g104630 Medtr1g105010 Medtr1g105150 Medtr1g105160
Medtr1g105450 Medtr1g105535 Medtr1g105605 Medtr1g105780 Medtr1g105940 Medtr1g106035 Medtr1g106210 Medtr1g106560 Medtr1g106570 Medtr1g106885 Medtr1g107265 Medtr1g107350 Medtr1g107440 Medtr1g107495 Medtr1g108410 Medtr1g108530 Medtr1g108640 Medtr1g108840 Medtr1g109360 Medtr1g110150 Medtr1g110360 Medtr1g110500 Medtr1g111130 Medtr1g111140 Medtr1g111320
Medtr1g111340 Medtr1g111580 Medtr1g111700 Medtr1g111860 Medtr1g112330 Medtr1g112610 Medtr1g112650 Medtr1g113050 Medtr1g113720 Medtr1g113900 Medtr1g113950 Medtr1g113955 Medtr1g114110 Medtr1g114200 Medtr1g114460 Medtr1g114490 Medtr1g114700 Medtr1g115160 Medtr1g115185 Medtr1g115240 Medtr1g115260 Medtr1g115290 Medtr1g115890 Medtr1g115930 Medtr1g116080
Medtr1g116140 Medtr1g116290 Medtr1g116470 Medtr1g116565 Medtr1g116580 Medtr1g116590 Medtr1g116650 Medtr1g116740 Medtr1g116953 Medtr1g117010 Medtr1g117040 Medtr1g418495 Medtr1g492590 Medtr1g492630 Medtr1g495705 Medtr2000s0010 Medtr2002s0010 Medtr2023s0010 Medtr2025s0010 Medtr2027s0010 Medtr2035s0010 Medtr2048s0010 Medtr2051s0010 Medtr2057s0010 Medtr2091s0010
Medtr2095s0010 Medtr2102s0010 Medtr2126s0020 Medtr2129s0010 Medtr2149s0010 Medtr2152s0010 Medtr2157s0010 Medtr2166s0010 Medtr2g005500 Medtr2g005610 Medtr2g005820 Medtr2g005840 Medtr2g005990 Medtr2g006120 Medtr2g006210 Medtr2g006360 Medtr2g006390 Medtr2g006900 Medtr2g007010 Medtr2g007350 Medtr2g007360 Medtr2g007400 Medtr2g007460 Medtr2g007610 Medtr2g007620
Medtr2g007880 Medtr2g008170 Medtr2g008310 Medtr2g008505 Medtr2g008550 Medtr2g009130 Medtr2g009290 Medtr2g009710 Medtr2g009733 Medtr2g009740 Medtr2g010190 Medtr2g010320 Medtr2g010380 Medtr2g010410 Medtr2g010450 Medtr2g010540 Medtr2g010920 Medtr2g010950 Medtr2g011820 Medtr2g012460 Medtr2g012533 Medtr2g012930 Medtr2g013120 Medtr2g014370 Medtr2g014460
Medtr2g014730 Medtr2g014790 Medtr2g015540 Medtr2g016390 Medtr2g016410 Medtr2g016650 Medtr2g016690 Medtr2g017760 Medtr2g017795 Medtr2g017955 Medtr2g018370 Medtr2g018380 Medtr2g018640 Medtr2g018900 Medtr2g018940 Medtr2g018970 Medtr2g019360 Medtr2g019930 Medtr2g020180 Medtr2g020310 Medtr2g020520 Medtr2g020530 Medtr2g021050 Medtr2g021080 Medtr2g021252
Medtr2g021530 Medtr2g021560 Medtr2g021570 Medtr2g021630 Medtr2g021700 Medtr2g021820 Medtr2g022000 Medtr2g022230 Medtr2g022400 Medtr2g022560 Medtr2g022600 Medtr2g022680 Medtr2g022930 Medtr2g023030 Medtr2g023110 Medtr2g023120 Medtr2g023220 Medtr2g023580 Medtr2g023920 Medtr2g024350 Medtr2g025230 Medtr2g025250 Medtr2g025330 Medtr2g025790 Medtr2g025810
Medtr2g025950 Medtr2g026030 Medtr2g026240 Medtr2g026575 Medtr2g026630 Medtr2g027520 Medtr2g027710 Medtr2g027720 Medtr2g027820 Medtr2g028130 Medtr2g028160 Medtr2g028240 Medtr2g028280 Medtr2g028310 Medtr2g028340 Medtr2g028365 Medtr2g028400 Medtr2g028600 Medtr2g028750 Medtr2g029125 Medtr2g029250 Medtr2g029790 Medtr2g029945 Medtr2g029990 Medtr2g030410
Medtr2g030570 Medtr2g030600 Medtr2g030640 Medtr2g031370 Medtr2g031430 Medtr2g031510 Medtr2g031730 Medtr2g032000 Medtr2g032040 Medtr2g032780 Medtr2g032880 Medtr2g033610 Medtr2g034600 Medtr2g034700 Medtr2g035620 Medtr2g035890 Medtr2g036070 Medtr2g036480 Medtr2g036500 Medtr2g036890 Medtr2g036980 Medtr2g037130 Medtr2g037290 Medtr2g037610 Medtr2g037880
Medtr2g038230 Medtr2g038310 Medtr2g038645 Medtr2g038700 Medtr2g039235 Medtr2g039250 Medtr2g039683 Medtr2g039750 Medtr2g039860 Medtr2g040160 Medtr2g040260 Medtr2g040350 Medtr2g040770 Medtr2g041250 Medtr2g041260 Medtr2g041700 Medtr2g042145 Medtr2g042163 Medtr2g042310 Medtr2g042710 Medtr2g043940 Medtr2g044240 Medtr2g044870 Medtr2g045010 Medtr2g045135
Medtr2g045140 Medtr2g045410 Medtr2g046940 Medtr2g047845 Medtr2g047895 Medtr2g048240 Medtr2g048270 Medtr2g048415 Medtr2g048680 Medtr2g048805 Medtr2g048970 Medtr2g049140 Medtr2g049380 Medtr2g049430 Medtr2g054710 Medtr2g054920 Medtr2g055010 Medtr2g055280 Medtr2g055450 Medtr2g055490 Medtr2g055750 Medtr2g055800 Medtr2g058580 Medtr2g058890 Medtr2g059060
Medtr2g059620 Medtr2g059780 Medtr2g060555 Medtr2g060630 Medtr2g060640 Medtr2g060930 Medtr2g061500 Medtr2g063720 Medtr2g064220 Medtr2g064630 Medtr2g064800 Medtr2g066010 Medtr2g066205 Medtr2g066325 Medtr2g066740 Medtr2g066760 Medtr2g066810 Medtr2g066840 Medtr2g066980 Medtr2g067190 Medtr2g067470 Medtr2g067520 Medtr2g070160 Medtr2g070200 Medtr2g070660
Medtr2g071880 Medtr2g072740 Medtr2g073100 Medtr2g073150 Medtr2g073160 Medtr2g073410 Medtr2g073530 Medtr2g075460 Medtr2g076320 Medtr2g076610 Medtr2g078100 Medtr2g078250 Medtr2g078260 Medtr2g078470 Medtr2g078490 Medtr2g078700 Medtr2g078870 Medtr2g079340 Medtr2g079360 Medtr2g079380 Medtr2g079630 Medtr2g081160 Medtr2g081220 Medtr2g081250 Medtr2g081300
Medtr2g081360 Medtr2g081370 Medtr2g081420 Medtr2g081430 Medtr2g081560 Medtr2g081960 Medtr2g082195 Medtr2g082595 Medtr2g083320 Medtr2g083330 Medtr2g083670 Medtr2g084255 Medtr2g084455 Medtr2g084615 Medtr2g084815 Medtr2g086025 Medtr2g086150 Medtr2g086250 Medtr2g087190 Medtr2g087450 Medtr2g087530 Medtr2g088210 Medtr2g088670 Medtr2g088730 Medtr2g089070
Medtr2g089120 Medtr2g089340 Medtr2g089745 Medtr2g089930 Medtr2g089955 Medtr2g090125 Medtr2g090165 Medtr2g090270 Medtr2g090295 Medtr2g090375 Medtr2g090465 Medtr2g090495 Medtr2g090615 Medtr2g090795 Medtr2g090820 Medtr2g090840 Medtr2g090850 Medtr2g090865 Medtr2g090920 Medtr2g090945 Medtr2g091005 Medtr2g091010 Medtr2g091280 Medtr2g091360 Medtr2g091365
Medtr2g093240 Medtr2g093680 Medtr2g094040 Medtr2g094210 Medtr2g094420 Medtr2g094530 Medtr2g094710 Medtr2g094960 Medtr2g095340 Medtr2g095480 Medtr2g095740 Medtr2g096090 Medtr2g096690 Medtr2g096790 Medtr2g097240 Medtr2g097530 Medtr2g097660 Medtr2g097800 Medtr2g097830 Medtr2g098170 Medtr2g098315 Medtr2g098450 Medtr2g098740 Medtr2g099410 Medtr2g099550
Medtr2g099860 Medtr2g100220 Medtr2g100680 Medtr2g101040 Medtr2g101430 Medtr2g101620 Medtr2g101650 Medtr2g101950 Medtr2g102560 Medtr2g102760 Medtr2g103000 Medtr2g103160 Medtr2g103530 Medtr2g103560 Medtr2g103660 Medtr2g103820 Medtr2g103830 Medtr2g104330 Medtr2g104340 Medtr2g104500 Medtr2g104530 Medtr2g104970 Medtr2g105110 Medtr2g105630 Medtr2g105650
Medtr2g105770 Medtr2g435540 Medtr2g435890 Medtr2g436040 Medtr2g436400 Medtr2g436440 Medtr2g436960 Medtr2g437040 Medtr2g437060 Medtr2g437190 Medtr2g437210 Medtr2g437610 Medtr2g438800 Medtr2g445130 Medtr2g450700 Medtr2g460520 Medtr2g460950 Medtr2g461120 Medtr2g461720 Medtr2g461870 Medtr2g461940 Medtr3g005050 Medtr3g005220 Medtr3g005480 Medtr3g005490
Medtr3g005495 Medtr3g005660 Medtr3g006010 Medtr3g006105 Medtr3g006170 Medtr3g006480 Medtr3g006520 Medtr3g006580 Medtr3g006590 Medtr3g006740 Medtr3g006800 Medtr3g007260 Medtr3g007310 Medtr3g007360 Medtr3g007410 Medtr3g007700 Medtr3g007750 Medtr3g007790 Medtr3g007870 Medtr3g007950 Medtr3g007960 Medtr3g008070 Medtr3g008800 Medtr3g009380 Medtr3g009540
Medtr3g009960 Medtr3g009980 Medtr3g010190 Medtr3g010283 Medtr3g010350 Medtr3g010940 Medtr3g011090 Medtr3g011200 Medtr3g011250 Medtr3g011275 Medtr3g011490 Medtr3g011620 Medtr3g011900 Medtr3g011920 Medtr3g012360 Medtr3g012560 Medtr3g013570 Medtr3g013770 Medtr3g013805 Medtr3g013815 Medtr3g014030 Medtr3g014180 Medtr3g014210 Medtr3g014380 Medtr3g014608
Medtr3g014615 Medtr3g015130 Medtr3g015873 Medtr3g017610 Medtr3g018920 Medtr3g019370 Medtr3g019420 Medtr3g019990 Medtr3g022070 Medtr3g022300 Medtr3g022670 Medtr3g022785 Medtr3g023030 Medtr3g023270 Medtr3g023510 Medtr3g023900 Medtr3g024040 Medtr3g025250 Medtr3g025420 Medtr3g025425 Medtr3g026085 Medtr3g026715 Medtr3g026903 Medtr3g026910 Medtr3g026960
Medtr3g027295 Medtr3g027772 Medtr3g027880 Medtr3g028630 Medtr3g029680 Medtr3g029905 Medtr3g029990 Medtr3g030480 Medtr3g031110 Medtr3g031320 Medtr3g031470 Medtr3g031970 Medtr3g032470 Medtr3g032560 Medtr3g033040 Medtr3g033580 Medtr3g034070 Medtr3g034990 Medtr3g035570 Medtr3g036200 Medtr3g036290 Medtr3g036640 Medtr3g037750 Medtr3g040260 Medtr3g040540
Medtr3g040600 Medtr3g048040 Medtr3g048190 Medtr3g050030 Medtr3g050140 Medtr3g050240 Medtr3g051170 Medtr3g051410 Medtr3g051420 Medtr3g051500 Medtr3g052068 Medtr3g052072 Medtr3g052610 Medtr3g052930 Medtr3g052990 Medtr3g053110 Medtr3g053770 Medtr3g053920 Medtr3g054040 Medtr3g054090 Medtr3g054110 Medtr3g054280 Medtr3g054290 Medtr3g054960 Medtr3g055020
Medtr3g056575 Medtr3g056580 Medtr3g056685 Medtr3g058060 Medtr3g058460 Medtr3g060270 Medtr3g061880 Medtr3g061980 Medtr3g062250 Medtr3g062313 Medtr3g062730 Medtr3g062930 Medtr3g063220 Medtr3g063440 Medtr3g064880 Medtr3g064910 Medtr3g064940 Medtr3g065130 Medtr3g065300 Medtr3g065340 Medtr3g065370 Medtr3g065980 Medtr3g067300 Medtr3g067880 Medtr3g068015
Medtr3g068165 Medtr3g068180 Medtr3g069120 Medtr3g069825 Medtr3g069840 Medtr3g070120 Medtr3g070470 Medtr3g070550 Medtr3g070650 Medtr3g070850 Medtr3g071440 Medtr3g071460 Medtr3g072105 Medtr3g072140 Medtr3g072363 Medtr3g072830 Medtr3g073070 Medtr3g073140 Medtr3g074150 Medtr3g074720 Medtr3g074950 Medtr3g075310 Medtr3g075380 Medtr3g075460 Medtr3g076710
Medtr3g077090 Medtr3g077500 Medtr3g077710 Medtr3g077875 Medtr3g078050 Medtr3g078410 Medtr3g078580 Medtr3g078810 Medtr3g078860 Medtr3g079900 Medtr3g080280 Medtr3g080370 Medtr3g080400 Medtr3g080720 Medtr3g080810 Medtr3g080830 Medtr3g081050 Medtr3g081140 Medtr3g081170 Medtr3g081310 Medtr3g081350 Medtr3g081370 Medtr3g082230 Medtr3g082355 Medtr3g082450
Medtr3g082500 Medtr3g082600 Medtr3g082790 Medtr3g082890 Medtr3g083050 Medtr3g083800 Medtr3g084750 Medtr3g084860 Medtr3g085070 Medtr3g085410 Medtr3g085720 Medtr3g086000 Medtr3g086100 Medtr3g086700 Medtr3g086730 Medtr3g086770 Medtr3g086990 Medtr3g087010 Medtr3g087080 Medtr3g087180 Medtr3g087260 Medtr3g087530 Medtr3g088060 Medtr3g088120 Medtr3g088230
Medtr3g088380 Medtr3g088390 Medtr3g088450 Medtr3g088480 Medtr3g088545 Medtr3g088820 Medtr3g088865 Medtr3g088880 Medtr3g088890 Medtr3g088970 Medtr3g089880 Medtr3g090080 Medtr3g090210 Medtr3g090727 Medtr3g090760 Medtr3g091140 Medtr3g091500 Medtr3g091570 Medtr3g091940 Medtr3g092110 Medtr3g092730 Medtr3g092800 Medtr3g093180 Medtr3g093470 Medtr3g093850
Medtr3g093930 Medtr3g093970 Medtr3g094280 Medtr3g094290 Medtr3g094810 Medtr3g095060 Medtr3g095840 Medtr3g095940 Medtr3g096340 Medtr3g097490 Medtr3g098080 Medtr3g098230 Medtr3g098510 Medtr3g098830 Medtr3g099060 Medtr3g099160 Medtr3g099165 Medtr3g099280 Medtr3g099300 Medtr3g099780 Medtr3g100020 Medtr3g100220 Medtr3g100400 Medtr3g100420 Medtr3g100460
Medtr3g101040 Medtr3g101450 Medtr3g101773 Medtr3g101820 Medtr3g102420 Medtr3g102480 Medtr3g102950 Medtr3g103010 Medtr3g103230 Medtr3g103410 Medtr3g104080 Medtr3g104110 Medtr3g104445 Medtr3g104490 Medtr3g104525 Medtr3g104550 Medtr3g104570 Medtr3g104700 Medtr3g105375 Medtr3g105690 Medtr3g105775 Medtr3g105890 Medtr3g106260 Medtr3g106310 Medtr3g106390
Medtr3g106400 Medtr3g106520 Medtr3g106820 Medtr3g106920 Medtr3g107120 Medtr3g107420 Medtr3g107490 Medtr3g107510 Medtr3g107670 Medtr3g107740 Medtr3g107755 Medtr3g107870 Medtr3g107900 Medtr3g108100 Medtr3g108150 Medtr3g108500 Medtr3g108790 Medtr3g108820 Medtr3g108950 Medtr3g109360 Medtr3g109640 Medtr3g109982 Medtr3g110010 Medtr3g110015 Medtr3g110020
Medtr3g110022 Medtr3g110110 Medtr3g110120 Medtr3g110560 Medtr3g110710 Medtr3g110750 Medtr3g111105 Medtr3g111430 Medtr3g111580 Medtr3g111600 Medtr3g111850 Medtr3g111970 Medtr3g111990 Medtr3g113050 Medtr3g113180 Medtr3g113190 Medtr3g113750 Medtr3g113780 Medtr3g114040 Medtr3g114180 Medtr3g114190 Medtr3g114210 Medtr3g114450 Medtr3g114840 Medtr3g114950
Medtr3g115090 Medtr3g115220 Medtr3g115240 Medtr3g115410 Medtr3g116060 Medtr3g116120 Medtr3g116130 Medtr3g116210 Medtr3g116450 Medtr3g116870 Medtr3g116990 Medtr3g117010 Medtr3g117330 Medtr3g117370 Medtr3g117490 Medtr3g117535 Medtr3g117600 Medtr3g117730 Medtr3g118300 Medtr3g118310 Medtr3g118370 Medtr3g118440 Medtr3g118530 Medtr3g433945 Medtr3g434770
Medtr3g434790 Medtr3g434840 Medtr3g435050 Medtr3g435290 Medtr3g435370 Medtr3g435460 Medtr3g435720 Medtr3g436150 Medtr3g436850 Medtr3g437000 Medtr3g437110 Medtr3g437520 Medtr3g437790 Medtr3g448640 Medtr3g448790 Medtr3g449470 Medtr3g449600 Medtr3g449650 Medtr3g449970 Medtr3g450200 Medtr3g450480 Medtr3g450540 Medtr3g450940 Medtr3g451080 Medtr3g451410
Medtr3g452140 Medtr3g452290 Medtr3g452410 Medtr3g456030 Medtr3g463560 Medtr3g463590 Medtr3g464020 Medtr3g464250 Medtr3g465060 Medtr3g465990 Medtr3g466300 Medtr3g467210 Medtr3g479520 Medtr3g491900 Medtr4g005250 Medtr4g005380 Medtr4g005410 Medtr4g006240 Medtr4g006520 Medtr4g006715 Medtr4g007220 Medtr4g007360 Medtr4g007390 Medtr4g007660 Medtr4g007690
Medtr4g007890 Medtr4g008140 Medtr4g008490 Medtr4g008560 Medtr4g008640 Medtr4g008790 Medtr4g008840 Medtr4g009070 Medtr4g009630 Medtr4g009693 Medtr4g010000 Medtr4g010460 Medtr4g010510 Medtr4g010580 Medtr4g010615 Medtr4g010710 Medtr4g010750 Medtr4g010900 Medtr4g010910 Medtr4g011120 Medtr4g011180 Medtr4g011300 Medtr4g011660 Medtr4g011730 Medtr4g011950
Medtr4g012560 Medtr4g012780 Medtr4g013145 Medtr4g013175 Medtr4g013185 Medtr4g013355 Medtr4g013735 Medtr4g014270 Medtr4g014550 Medtr4g014590 Medtr4g014680 Medtr4g014840 Medtr4g015040 Medtr4g015050 Medtr4g015500 Medtr4g015540 Medtr4g015760 Medtr4g016070 Medtr4g016130 Medtr4g016490 Medtr4g016500 Medtr4g017450 Medtr4g017810 Medtr4g018900 Medtr4g019500
Medtr4g019720 Medtr4g020870 Medtr4g021220 Medtr4g021655 Medtr4g021765 Medtr4g021890 Medtr4g023550 Medtr4g023610 Medtr4g023690 Medtr4g024660 Medtr4g024700 Medtr4g024710 Medtr4g024830 Medtr4g024865 Medtr4g024950 Medtr4g025110 Medtr4g025370 Medtr4g026050 Medtr4g026995 Medtr4g027920 Medtr4g028540 Medtr4g028820 Medtr4g029310 Medtr4g029440 Medtr4g029470
Medtr4g030090 Medtr4g030110 Medtr4g030810 Medtr4g030830 Medtr4g031780 Medtr4g031845 Medtr4g032170 Medtr4g032360 Medtr4g032400 Medtr4g032730 Medtr4g032777 Medtr4g033025 Medtr4g033285 Medtr4g033295 Medtr4g033315 Medtr4g033390 Medtr4g033445 Medtr4g033480 Medtr4g033495 Medtr4g035250 Medtr4g035550 Medtr4g035630 Medtr4g035835 Medtr4g035885 Medtr4g035960
Medtr4g036065 Medtr4g036215 Medtr4g036270 Medtr4g036525 Medtr4g036590 Medtr4g036780 Medtr4g036785 Medtr4g036815 Medtr4g036890 Medtr4g037420 Medtr4g037465 Medtr4g037575 Medtr4g038340 Medtr4g039330 Medtr4g039930 Medtr4g039940 Medtr4g040410 Medtr4g043730 Medtr4g044687 Medtr4g044730 Medtr4g045757 Medtr4g045987 Medtr4g046703 Medtr4g046817 Medtr4g046877
Medtr4g047570 Medtr4g047630 Medtr4g048000 Medtr4g048240 Medtr4g048250 Medtr4g048610 Medtr4g050120 Medtr4g050250 Medtr4g050255 Medtr4g051040 Medtr4g051450 Medtr4g051470 Medtr4g051508 Medtr4g051702 Medtr4g052130 Medtr4g052300 Medtr4g053195 Medtr4g053290 Medtr4g053410 Medtr4g054230 Medtr4g054260 Medtr4g054900 Medtr4g054960 Medtr4g055060 Medtr4g055160

Regulon: Medtr3g053690 targets
